Organism: Shimazuella alba. Proteins placed by automatic annotation (unreviewed entries).

Sub-pathway: UDP-alpha-D-glucuronate from UDP-alpha-D-glucose
Step 1 of 1: UDP-glucose 6-dehydrogenase (EC 1.1.1.22). Genes: GSM42_07360 (A0A6I4VSV7)
  UDP-alpha-D-glucose + 2 NAD(+) + H2O = UDP-alpha-D-glucuronate + 2 NADH + 3 H(+) [RHEA:23596]

Pathway: UDP-alpha-D-glucuronate biosynthesis (nucleotide-sugar biosynthesis) in Shimazuella alba.
